Tetrahydrofolate interconversion in Hirsutella minnesotensis 3608

Class: One-carbon metabolism. Proteins placed by automatic annotation (unreviewed entries).

Member: glycine hydroxymethyltransferase (EC 2.1.2.1). Genes: HIM_08150 (A0A0F7ZHE1), HIM_03627 (A0A0F7ZQ73)
  (6R)-5,10-methylene-5,6,7,8-tetrahydrofolate + glycine + H2O = (6S)-5,6,7,8-tetrahydrofolate + L-serine [RHEA:15481]
